Hexose metabolism in Paraclostridium bifermentans

Class: Carbohydrate metabolism. Proteins placed by automatic annotation (unreviewed entries).

Member: aldose 1-epimerase (EC 5.1.3.3). Genes: D4A35_02145 (A0A5P3XDL1)
  alpha-D-glucose = beta-D-glucose [RHEA:10264]
